Urea cycle in Ascochyta rabiei

Class: Nitrogen metabolism. Proteins placed by automatic annotation (unreviewed entries).

Sub-pathway: L-ornithine and urea from L-arginine
Step 1 of 1: arginase (EC 3.5.3.1). Genes: ST47_g3547 (A0A163HN12)
  L-arginine + H2O = urea + L-ornithine [RHEA:20569]
